One subsystem of AGORA2 Actinomyces odontolyticus F0309, a genome-scale metabolic model of Actinomyces odontolyticus F0309, version 2.01: 9 reactions and 9 genes.

reaction | equation | compartment | EC | gene rule | PMID
glutamate-1-semialdehyde aminotransferase | L-Glutamate 1-semialdehyde ⇌ 5-Amino-4-oxopentanoate | cytosol | 5.4.3.8 | HMPREF0970_RS09960 | -
Porphobilinogen Synthase | 2 5-Amino-4-oxopentanoate → 2 H2O + H+ + Porphobilinogen | cytosol | 4.2.1.24 | HMPREF0970_RS09965 | -
Hydroxymethylbilane Synthase | H2O + 4 Porphobilinogen → Hydroxymethylbilane + 4 Ammonium | cytosol | 2.5.1.61, 4.3.1.8 | - | -
Uroporphyrinogen-Iii Synthase | Hydroxymethylbilane → H2O + Uroporphyrinogen III | cytosol | 4.2.1.75 | HMPREF0970_RS09970 | -
Uroporphyrinogen Decarboxylase (Uroporphyrinogen Iii) | 4 H+ + Uroporphyrinogen III → 4 CO2 + Coproporphyrinogen III | cytosol | 4.1.1.37 | HMPREF0970_RS10040 | -
Coproporphyrinogen Oxidase (O2 Required) | Coproporphyrinogen III + 2 H+ + O2 → 2 CO2 + 2 H2O + Protoporphyrinogen IX | cytosol | 1.3.3.3 | HMPREF0970_RS03140 | -
protoporphyrin hydrolase | 3 O2 + 2 Protoporphyrinogen IX → 6 H2O + 2 Protoporphyrin | cytosol | 1.3.3.4 | HMPREF0970_RS10035 or HMPREF0970_RS09980 | -
Ferrochelatase, Cytosol | Fe2+ + Protoporphyrin → 2 H+ + Protoheme | cytosol | - | HMPREF0970_RS10105 or HMPREF0970_RS00660 | -
uroporphyrinogen decarboxylase (uroporphyrinogen I) | UroporphyrinogenI + 4 H+ → 4 CO2 + Coproporphyrinogen I | cytosol | 4.1.1.37 | HMPREF0970_RS10040 | -

Genes: HMPREF0970_RS03140, HMPREF0970_RS10105, HMPREF0970_RS00660, HMPREF0970_RS09960, HMPREF0970_RS09965, HMPREF0970_RS10035, HMPREF0970_RS09980, HMPREF0970_RS09970, HMPREF0970_RS10040

Subsystem: Heme synthesis